Target: Tmem154
Organism: Mus musculus (translated from human by orthology)
Evidence: text mining, prediction, high-throughput screens or automatic expansion of pathway diagrams; not curated as such by hand
Identifier: Q8C4Q9
Protein name: Galvanin

Text-mined or predicted regulation:
- Transcription factors without a cited paper, each regulates transcription of Tmem154: Batf, Ebf1, Ep300, Mef2a, Mef2c, Nfkb1, Rad21, Spi1, Tcf12 [ENCODE-distal]; Cebpa, E2f4, Ets1, Fos, Foxa1, Gata3, Hnf4a, Prdm14, Stat1 [PAZAR, DoRothEA confidence D]; Ctcf [ENCODE-distal, PAZAR, DoRothEA confidence D]; Hoxa9, Irf4, Terf2, Tp63, Zfp110, Zfp369 [ReMap, DoRothEA confidence D]; Tfap2c [ARACNe-GTEx, PAZAR, DoRothEA confidence D]